CTP biosynthesis via de novo pathway in Rasiella rasia

Class: Pyrimidine metabolism. Proteins placed by automatic annotation (unreviewed entries).

Sub-pathway: UDP from UMP (UMPK route)
Step 1 of 1: UMP kinase (EC 2.7.4.22). Genes: pyrH (G5B37_08820, A0A6G6GMM5)
  UMP + ATP = UDP + ADP [RHEA:24400]

Sub-pathway: CTP from UDP
Step 2 of 2: CTP synthase (glutamine hydrolyzing) (EC 6.3.4.2). Genes: pyrG (G5B37_05175, A0A6G6GKC8)
  UTP + L-glutamine + ATP + H2O = CTP + L-glutamate + ADP + phosphate + 2 H(+) [RHEA:26426]
  L-glutamine + H2O = L-glutamate + NH4(+) [RHEA:15889]
  UTP + NH4(+) + ATP = CTP + ADP + phosphate + 2 H(+) [RHEA:16597]
